A KEGG organism pathway
Organism: Sinocyclocheilus grahami (golden-line barbel) (Eukaryotes > Animals > Fishes > Cypriniformes)
The steps and any description are KEGG's general ones. This genome's genes are matched to them by orthology.

[Interactions and regulation (reference wiring, genes placed by orthology)]
* Ultra-long-chain omega-hydroxy fatty acid binds the complex of krt8 group (krt8, 107551543 [KRT2], 107552203 [KRT2], 107559866 [KRT2], 107568038 [KRT2], 107582705 [KRT2], 107582799 [KRT2], 107585134 [KRT2], 107585206 [KRT2], 107591178 [KRT2]) + 107559724 [DSG2] group (107559724 [DSG2], 107559725 [DSG2], 107588893 [DSG2], 107588915 [DSG2], 107600321 [DSG2], 107600323 [DSG2]).

[Genes]
* 107555295: serine palmitoyltransferase 2-like [K00654; EC 2.3.1.50]
* 107558246: serine palmitoyltransferase 1-like [K00654; EC 2.3.1.50]
* 107560407: serine palmitoyltransferase 1-like [K00654; EC 2.3.1.50]
* sptlc2b (107572124): serine palmitoyltransferase 2-like [K00654; EC 2.3.1.50]
* sptlc2a (107583489): serine palmitoyltransferase 2-like isoform X1 [K00654; EC 2.3.1.50]
* 107585527: serine palmitoyltransferase 3-like [K00654; EC 2.3.1.50]
* 107588289: serine palmitoyltransferase 2-like [K00654; EC 2.3.1.50]
* sptlc3 (107600566): serine palmitoyltransferase 3-like isoform X1 [K00654; EC 2.3.1.50]
* 107558686: ceramide glucosyltransferase-like isoform X1 [K00720; EC 2.4.1.80]
* 107571241: ceramide glucosyltransferase [K00720; EC 2.4.1.80]
* 107596705: glucosylceramidase-like [K01201; EC 3.2.1.45]
* gba1 (107598431): glucosylceramidase-like [K01201; EC 3.2.1.45]
* 107598447: glucosylceramidase-like [K01201; EC 3.2.1.45]
* 107564611: furin-like [K01349; EC 3.4.21.75]
* 107578911: furin-like [K01349; EC 3.4.21.75]
* furinb (107581806): furin-1-like [K01349; EC 3.4.21.75]
* furina (107594731): furin-like [K01349; EC 3.4.21.75]
* 107600744: furin-like [K01349; EC 3.4.21.75]
* 107549131: calpain-1 catalytic subunit-like [K01367; EC 3.4.22.52]
* capn12 (107554500): calpain-1 catalytic subunit-like [K01367; EC 3.4.22.52]
* 107559906: calpain-1 catalytic subunit-like isoform X1 [K01367; EC 3.4.22.52]
* 107560139: calpain-1 catalytic subunit-like [K01367; EC 3.4.22.52]
* 107560673: calpain-1 catalytic subunit-like [K01367; EC 3.4.22.52]
* 107565170: calpain-1 catalytic subunit-like isoform X1 [K01367; EC 3.4.22.52]
* 107569123: calpain-1 catalytic subunit-like [K01367; EC 3.4.22.52]
* capn1 (107570763): calpain-1 catalytic subunit-like [K01367; EC 3.4.22.52]
* 107586085: calpain-1 catalytic subunit-like [K01367; EC 3.4.22.52]
* 107548589: bleomycin hydrolase-like [K01372; EC 3.4.22.40]
* blmh (107589715): bleomycin hydrolase-like [K01372; EC 3.4.22.40]
* padi2 (107549317): protein-arginine deiminase type-2-like isoform X1 [K01481; EC 3.5.3.15]
* 107569291: protein-arginine deiminase type-2-like [K01481; EC 3.5.3.15]
* 107578510: protein-arginine deiminase type-2-like [K01481; EC 3.5.3.15]
* hal (107559984): histidine ammonia-lyase [K01745; EC 4.3.1.3]
* 107569695: histidine ammonia-lyase-like [K01745; EC 4.3.1.3]
* 107586237: serine/threonine-protein phosphatase 2A 65 kDa regulatory subunit A beta isoform-like [K03456]
* 107600790: serine/threonine-protein phosphatase 2A 65 kDa regulatory subunit A alpha isoform-like [K03456]
* ppp2r1bb (107601716): serine/threonine-protein phosphatase 2A 65 kDa regulatory subunit A beta isoform [K03456]
* 107603174: serine/threonine-protein phosphatase 2A 65 kDa regulatory subunit A alpha isoform [K03456]
* ppp2r2aa (107552196): serine/threonine-protein phosphatase 2A 55 kDa regulatory subunit B alpha isoform-like [K04354]
* ppp2r2d (107553689): serine/threonine-protein phosphatase 2A 55 kDa regulatory subunit B delta isoform [K04354]
* ppp2r2cb (107557685): serine/threonine-protein phosphatase 2A 55 kDa regulatory subunit B beta isoform-like [K04354]
* 107560269: serine/threonine-protein phosphatase 2A 55 kDa regulatory subunit B alpha isoform-like [K04354]
* ppp2r2ab (107560523): serine/threonine-protein phosphatase 2A 55 kDa regulatory subunit B alpha isoform [K04354]
* 107561386: serine/threonine-protein phosphatase 2A 55 kDa regulatory subunit B alpha isoform-like [K04354]
* 107562376: serine/threonine-protein phosphatase 2A 55 kDa regulatory subunit B beta isoform-like [K04354]
* ppp2r2ca (107562984): serine/threonine-protein phosphatase 2A 55 kDa regulatory subunit B gamma isoform-like isoform X1 [K04354]
* 107563918: serine/threonine-protein phosphatase 2A 55 kDa regulatory subunit B gamma isoform-like [K04354]
* 107577514: serine/threonine-protein phosphatase 2A 55 kDa regulatory subunit B alpha isoform-like [K04354]
* 107581916: serine/threonine-protein phosphatase 2A 55 kDa regulatory subunit B beta isoform-like isoform X1 [K04354]
* 107582184: serine/threonine-protein phosphatase 2A 55 kDa regulatory subunit B delta isoform-like [K04354]
* 107587064: serine/threonine-protein phosphatase 2A 55 kDa regulatory subunit B beta isoform-like isoform X1 [K04354]
* 107587242: serine/threonine-protein phosphatase 2A 55 kDa regulatory subunit B beta isoform [K04354]
* 107588330: serine/threonine-protein phosphatase 2A 55 kDa regulatory subunit B beta isoform-like [K04354]
* 107562914: serine/threonine-protein phosphatase 2A catalytic subunit alpha isoform [K04382; EC 3.1.3.16]
* 107564119: serine/threonine-protein phosphatase 2A catalytic subunit beta isoform-like [K04382; EC 3.1.3.16]
* ppp2cb (107573265): serine/threonine-protein phosphatase 2A catalytic subunit beta isoform [K04382; EC 3.1.3.16]
* 107594878: serine/threonine-protein phosphatase 2A catalytic subunit alpha isoform-like [K04382; EC 3.1.3.16]
* 107594920: serine/threonine-protein phosphatase 2A catalytic subunit alpha isoform-like [K04382; EC 3.1.3.16]
* ppp2cab (107603261): serine/threonine-protein phosphatase 2A catalytic subunit alpha isoform [K04382; EC 3.1.3.16]
* kdsr (107559381): 3-ketodihydrosphingosine reductase [K04708; EC 1.1.1.102]
* 107593837: 3-ketodihydrosphingosine reductase-like [K04708; EC 1.1.1.102]
* 107558298: protein-glutamine gamma-glutamyltransferase K-like [K05619; EC 2.3.2.13]
* tgm1l3 (107558715): protein-glutamine gamma-glutamyltransferase K-like [K05619; EC 2.3.2.13]
* 107558716: protein-glutamine gamma-glutamyltransferase K-like [K05619; EC 2.3.2.13]
* 107558717: protein-glutamine gamma-glutamyltransferase K-like [K05619; EC 2.3.2.13]
* tgm1 (107558911): protein-glutamine gamma-glutamyltransferase K-like [K05619; EC 2.3.2.13]
* 107562251: protein-glutamine gamma-glutamyltransferase K-like [K05619; EC 2.3.2.13]
* tgm1l5 (107565880): protein-glutamine gamma-glutamyltransferase K-like [K05619; EC 2.3.2.13]
* 107572159: protein-glutamine gamma-glutamyltransferase K-like [K05619; EC 2.3.2.13]
* 107572307: protein-glutamine gamma-glutamyltransferase K-like [K05619; EC 2.3.2.13]
* 107590491: protein-glutamine gamma-glutamyltransferase K-like [K05619; EC 2.3.2.13]
* 107599549: protein-glutamine gamma-glutamyltransferase K-like [K05619; EC 2.3.2.13]
* 107554861: protein-glutamine gamma-glutamyltransferase 5-like [K05622; EC 2.3.2.13]
* tgm5l (107582312): protein-glutamine gamma-glutamyltransferase 5-like [K05622; EC 2.3.2.13]
* 107557981: tight junction protein ZO-1-like [K05701]
* 107586031: tight junction protein ZO-1-like [K05701]
* tjp1b (107589322): tight junction protein ZO-1-like isoform X1 [K05701]
* tjp1a (107595074): tight junction protein ZO-1-like isoform X1 [K05701]
* 107548150: claudin-3-like [K06087]
* 107548151: claudin-4-like [K06087]
* cldn30 (107548152): claudin-4-like [K06087]
* cldnb (107548210): claudin-4-like [K06087]
* 107548211: claudin-like protein ZF-A89 [K06087]
* 107548653: claudin-23-like [K06087]
* 107548654: claudin-23-like [K06087]
* cldn15la (107550432): claudin-15-like [K06087]
* 107550596: claudin-11-like isoform X1 [K06087]
* cldnj (107551261): claudin-4-like [K06087]
* 107551262: claudin-4-like [K06087]
* 107551265: claudin-4-like [K06087]
* 107551266: claudin-4-like [K06087]
* 107551267: claudin-4-like [K06087]
* 107551268: claudin-4-like [K06087]
* 107551269: claudin-3-like [K06087]
* 107551871: claudin-15-like [K06087]
* 107551926: claudin-10-like [K06087]
* 107552057: claudin-7-B [K06087]
* 107552167: claudin-4-like [K06087]
* cldng (107552232): claudin-like protein ZF-A9 isoform X1 [K06087]
* 107552392: putative claudin-24 [K06087]
* 107552393: claudin-34-like [K06087]
* 107553040: claudin-4-like [K06087]
* 107555306: claudin-20-like [K06087]
* 107558366: putative claudin-24 [K06087]
* 107558466: claudin-10-like [K06087]
* cldn10b (107558507): claudin-10-like [K06087]
* cldn23.1 (107558707): claudin-23-like [K06087]
* 107558708: claudin-23-like [K06087]
* 107558842: claudin-8-like [K06087]
* 107558847: claudin-8-like [K06087]
* cldn20 (107560197): claudin-20-like [K06087]
* 107560284: claudin-7-A-like [K06087]
* 107560685: claudin-1-like isoform X1 [K06087]
* 107563996: claudin-4-like [K06087]
* 107564920: claudin-1-like [K06087]
* 107565733: claudin-19-like isoform X1 [K06087]
* 107567156: claudin-like protein ZF-A89 [K06087]
* cldn29 (107567167): claudin-like protein ZF-A89 [K06087]
* 107567168: claudin-4-like [K06087]
* cldn28 (107567171): claudin-4-like [K06087]
* 107567186: claudin-like protein ZF-A89 [K06087]
* 107567187: claudin-3-like [K06087]
* cldn5b (107567749): claudin-5-like [K06087]
* 107568327: claudin-1-like [K06087]
* 107569287: claudin-9-like [K06087]
* 107569288: claudin-9-like [K06087]
* 107571061: claudin-20-like [K06087]
* 107572109: claudin-9-like [K06087]
* 107572167: claudin-7-A [K06087]
* 107573130: claudin-20-like [K06087]
* 107575916: claudin-4-like [K06087]
* 107575917: claudin-4-like [K06087]
* 107575918: claudin-3-like [K06087]
* 107575919: claudin-4-like [K06087]
* 107576154: putative claudin-24 [K06087]
* 107578418: claudin-8-like [K06087]
* 107578419: claudin-8-like [K06087]
* 107578549: claudin-15-like [K06087]
* 107579975: claudin-3-like [K06087]
* 107580951: claudin-3-like [K06087]
* 107580979: claudin-4-like [K06087]
* 107580989: claudin-like protein ZF-A9 [K06087]
* 107581434: claudin-10-like [K06087]
* 107582022: claudin-2-like [K06087]
* 107582397: claudin-19-like isoform X1 [K06087]
* 107583065: claudin-4-like [K06087]
* 107585751: claudin-8-like [K06087]
* 107586151: claudin-7-B-like isoform X1 [K06087]
* 107586152: claudin-18-like [K06087]
* 107586547: claudin-11-like [K06087]
* 107586808: claudin-11-like [K06087]
* 107587291: claudin-14-like [K06087]
* 107589030: claudin-5-like [K06087]
* cldn18 (107589887): claudin-18-like [K06087]
* cldn11 (107590348): claudin-11 [K06087]
* 107590626: claudin-34-like [K06087]
* 107590677: putative claudin-24 [K06087]
* 107591162: putative claudin-24 [K06087]
* 107591192: claudin-34-like [K06087]
* cldn35 (107591984): claudin-4-like [K06087]
* cldn12 (107592431): claudin-12 [K06087]
* 107592950: claudin-4-like [K06087]
* 107595325: claudin-15-like [K06087]
* cldn15b (107595981): claudin-15-like [K06087]
* 107597092: claudin-15-like [K06087]
* 107598566: claudin-9-like [K06087]
* 107598567: claudin-4-like [K06087]
* 107598569: claudin-4-like [K06087]
* 107598570: claudin-4-like [K06087]
* 107598571: claudin-4-like [K06087]
* 107598615: claudin-4-like [K06087]
* 107598616: claudin-4-like [K06087]
* 107598663: claudin-3-like [K06087]
* 107598664: claudin-4-like [K06087]
* 107598666: claudin-4-like [K06087]
* 107599294: claudin-4-like [K06087]
* cldn26 (107599648): putative claudin-24 [K06087]
* cldnk (107602706): claudin-4-like [K06087]
* ocln1 (107585150): occludin-like [K06088]
* 107595017: occludin-like isoform X1 [K06088]
* col4a5 (107557514): collagen alpha-5(IV) chain isoform X1 [K06237]
* 107557517: collagen alpha-6(IV) chain-like isoform X1 [K06237]
* 107557927: collagen alpha-2(IV) chain-like [K06237]
* col4a1 (107557928): collagen alpha-1(IV) chain-like isoform X1 [K06237]
* 107559495: collagen alpha-1(IV) chain-like [K06237]
* 107559512: collagen alpha-2(IV) chain-like [K06237]
* col4a3 (107586745): collagen alpha-5(IV) chain-like [K06237]
* col4a4 (107586757): collagen alpha-4(IV) chain-like [K06237]
* 107596474: collagen alpha-5(IV) chain-like [K06237]
* 107596476: collagen alpha-6(IV) chain-like isoform X1 [K06237]
* 107551508: laminin, alpha 3/5 [K06240]
* lama5 (107559851): laminin subunit alpha-5 [K06240]
* 107562854: laminin, alpha 3/5 [K06240]
* 107565521: laminin, alpha 3/5 [K06240]
* lamb3 (107574763): laminin subunit beta-3 isoform X1 [K06244]
* lamc2 (107563561): laminin, gamma 2 [K06246]
* 107556704: integrin alpha-6-like [K06485]
* 107588238: integrin alpha-6-like [K06485]
* itga6l (107593233): integrin alpha-6-like [K06485]
* itga6a (107602345): integrin alpha-6 [K06485]
* 107602729: integrin alpha-6-like [K06485]
* 107557197: integrin beta-4-like [K06525]
* 107599031: integrin beta-4-like [K06525]
* 107559724: desmoglein-3-like [K07597]
* 107559725: desmoglein-2-like [K07597]
* 107588893: desmoglein-2-like [K07597]
* 107588915: desmoglein-2-like [K07597]
* 107600321: desmoglein-2-like [K07597]
* 107600323: desmoglein-2-like [K07597]
* col17a1a (107583183): collagen alpha-1(XVII) chain-like [K07603]
* 107594448: collagen alpha-1(XVII) chain-like [K07603]
* 107549865: keratin, type I cytoskeletal 13-like [K07604]
* 107549866: keratin, type I cytoskeletal 13-like [K07604]
* 107549871: keratin, type I cytoskeletal 13-like [K07604]
* 107551541: keratin, type I cytoskeletal 18 [K07604]
* krt1-c5 (107552621): keratin, type I cytoskeletal 18-like [K07604]
* 107562049: keratin, type I cytoskeletal 47 kDa-like [K07604]
* krt95 (107562057): keratin, type I cytoskeletal 19-like [K07604]
* 107562073: keratin, type I cytoskeletal 50 kDa-like [K07604]
* 107562074: keratin, type I cytoskeletal 19-like [K07604]
* 107562075: keratin, type I cytoskeletal 15-like [K07604]
* 107562078: keratin, type I cytoskeletal 42-like [K07604]
* 107563031: keratin, type I cytoskeletal 50 kDa-like [K07604]
* 107563033: keratin, type I cytoskeletal 13-like [K07604]
* 107563034: keratin, type I cytoskeletal 13-like isoform X1 [K07604]
* krt1-19d (107563035): keratin, type I cytoskeletal 13-like [K07604]
* 107563036: keratin, type I cytoskeletal 13-like [K07604]
* 107563541: keratin, type I cytoskeletal 13-like [K07604]
* 107563552: keratin, type I cytoskeletal 50 kDa-like [K07604]
* 107563560: keratin, type I cytoskeletal 19-like [K07604]
* 107563686: keratin, type I cytoskeletal 42-like [K07604]
* 107564128: neurofilament light polypeptide-like isoform X1 [K07604]
* 107564824: keratin, type I cytoskeletal 19-like [K07604]
* 107568043: keratin, type I cytoskeletal 18-like [K07604]
* 107568050: keratin, type I cytoskeletal 18-like [K07604]
* 107573413: keratin, type I cytoskeletal 47 kDa-like isoform X1 [K07604]
* 107582704: keratin, type I cytoskeletal 18-like [K07604]
* krt18b (107585131): keratin, type I cytoskeletal 18-like [K07604]
* 107586986: keratin, type I cytoskeletal 17-like [K07604]
* 107587701: keratin, type I cytoskeletal 18-like [K07604]
* 107593038: keratin, type I cytoskeletal 19-like [K07604]
* 107596585: keratin, type I cytoskeletal 18-like [K07604]
* 107597669: keratin, type I cytoskeletal 18-like [K07604]
* krt8 (107551542): intermediate filament protein ON3 [K07605]
* 107551543: intermediate filament protein ON3-like isoform X1 [K07605]
* 107552203: keratin, type II cytoskeletal cochleal-like [K07605]
* 107559866: intermediate filament protein ON3-like isoform X1 [K07605]
* 107568038: keratin, type II cytoskeletal 8-like [K07605]
* 107582705: intermediate filament protein ON3-like [K07605]
* 107582799: keratin, type II cytoskeletal 6B-like [K07605]
* 107585134: intermediate filament protein ON3-like [K07605]
* 107585206: keratin, type II cytoskeletal 8-like [K07605]
* 107591178: keratin, type II cytoskeletal 8-like [K07605]
* 107561078: suppressor of tumorigenicity 14 protein homolog [K08664; EC 3.4.21.-]
* 107582834: trypsin-1-like [K08664; EC 3.4.21.-]
* 107548197: suppressor of tumorigenicity 14 protein homolog [K08670; EC 3.4.21.109]
* st14a (107554966): suppressor of tumorigenicity 14 protein homolog [K08670; EC 3.4.21.109]
* 107565100: suppressor of tumorigenicity 14 protein homolog [K08670; EC 3.4.21.109]
* 107567179: suppressor of tumorigenicity 14 protein homolog [K08670; EC 3.4.21.109]
* 107582215: suppressor of tumorigenicity 14 protein homolog isoform X1 [K08670; EC 3.4.21.109]
* 107585712: suppressor of tumorigenicity 14 protein homolog isoform X1 [K08670; EC 3.4.21.109]
* pcsk6 (107553809): proprotein convertase subtilisin\/kexin type 6-like [K08672; EC 3.4.21.-]
* pcsk6 (107563219): proprotein convertase subtilisin\/kexin type 6 [K08672; EC 3.4.21.-]
* 107552031: bifunctional epoxide hydrolase 2-like [K08726; EC 3.3.2.10, 3.1.3.76]
* ephx2 (107594076): bifunctional epoxide hydrolase 2 [K08726; EC 3.3.2.10, 3.1.3.76]
* 107560569: long-chain fatty acid transport protein 1-like [K08745; EC 6.2.1.-]
* 107549862: junction plakoglobin-like [K10056]
* jupa (107562072): junction plakoglobin-like isoform X1 [K10056]
* 107562513: junction plakoglobin-like [K10056]
* 107563614: junction plakoglobin-like [K10056]
* elovl1a (107553254): elongation of very long chain fatty acids protein 1-like [K10247; EC 2.3.1.199]
* elovl1b (107562086): elongation of very long chain fatty acids protein 1-like [K10247; EC 2.3.1.199]
* 107602768: elongation of very long chain fatty acids protein 1-like [K10247; EC 2.3.1.199]
* 107558740: elongation of very long chain fatty acids protein 4-like [K10249; EC 2.3.1.199]
* elovl4a (107559048): elongation of very long chain fatty acids protein 4-like [K10249; EC 2.3.1.199]
* elovl8b (107585829): elongation of very long chain fatty acids protein 4-like isoform X1 [K10249; EC 2.3.1.199]
* 107599298: elongation of very long chain fatty acids protein 4-like [K10249; EC 2.3.1.199]
* elovl8a (107602526): elongation of very long chain fatty acids protein 4-like isoform X1 [K10249; EC 2.3.1.199]
* 107557021: desmoplakin-like [K10381]
* dspb (107567016): desmoplakin-like [K10381]
* 107567868: desmoplakin-like [K10381]
* 107593747: desmoplakin-like [K10381]
* 107565058: dystonin-like [K10382]
* evpla (107561331): envoplakin isoform X1 [K10383]
* 107587587: plakophilin-1-like [K10387]
* 107559021: plectin-like [K10388]
* 107563701: plectin-like [K10388]
* 107592072: plectin-like [K10388]
* 107550604: serine/threonine-protein phosphatase 2A regulatory subunit B'' subunit alpha-like [K11583]
* 107584952: serine/threonine-protein phosphatase 2A regulatory subunit B'' subunit alpha-like [K11583]
* ppp2r3a (107584960): serine/threonine-protein phosphatase 2A regulatory subunit B'' subunit alpha [K11583]
* ppp2r3c (107589638): serine/threonine-protein phosphatase 2A regulatory subunit B'' subunit gamma [K11583]
* 107595815: serine/threonine-protein phosphatase 2A regulatory subunit B'' subunit beta-like [K11583]
* 107597565: serine/threonine-protein phosphatase 2A regulatory subunit B'' subunit beta-like [K11583]
* 107553227: serine/threonine-protein phosphatase 2A 56 kDa regulatory subunit epsilon isoform isoform X1 [K11584]
* ppp2r5d (107559765): serine/threonine-protein phosphatase 2A 56 kDa regulatory subunit delta isoform [K11584]
* ppp2r5b (107562100): serine/threonine-protein phosphatase 2A 56 kDa regulatory subunit beta isoform [K11584]
* ppp2r5a (107562323): serine/threonine-protein phosphatase 2A 56 kDa regulatory subunit alpha isoform-like [K11584]
* 107563687: serine/threonine-protein phosphatase 2A 56 kDa regulatory subunit epsilon isoform-like [K11584]
* 107564593: serine/threonine-protein phosphatase 2A 56 kDa regulatory subunit delta isoform-like [K11584]
* 107567349: serine/threonine-protein phosphatase 2A 56 kDa regulatory subunit gamma isoform-like isoform X1 [K11584]
* ppp2r5ca (107568501): serine/threonine-protein phosphatase 2A 56 kDa regulatory subunit gamma isoform isoform X1 [K11584]
* 107588189: serine/threonine-protein phosphatase 2A 56 kDa regulatory subunit beta isoform-like [K11584]
* ppp2r5ea (107589082): serine/threonine-protein phosphatase 2A 56 kDa regulatory subunit epsilon isoform-like [K11584]
* 107602926: serine/threonine-protein phosphatase 2A 56 kDa regulatory subunit epsilon isoform-like [K11584]
* 107586091: LOW QUALITY PROTEIN: plakophilin-2-like [K12642]
* 107589947: plakophilin-2-like isoform X1 [K12642]
* abhd5a (107551219): 1-acylglycerol-3-phosphate O-acyltransferase ABHD5 [K13699; EC 2.3.1.51]
* col7a1 (107585176): collagen type VII alpha [K16628]
* 107563117: non-lysosomal glucosylceramidase-like [K17108; EC 3.2.1.45]
* gba2 (107588172): non-lysosomal glucosylceramidase [K17108; EC 3.2.1.45]
* 107582074: protein S100-A1-like [K17274]
* 107589481: protein S100-A1-like [K17274]
* 107589504: protein S100-A1-like [K17274]
* 107595024: protein S100-A1-like [K17274]
* 107599503: protein S100-A1-like [K17274]
* 107548144: hydroperoxide isomerase ALOXE3-like isoform X1 [K18684; EC 4.2.1.152, 5.4.4.7]
* 107589511: translation initiation factor IF-2-like isoform X1 [K23768]
* 107594941: protein S100-A16-like [K23768]
* 107553816: ceramide synthase 2-like [K24622; EC 2.3.1.297, 2.3.1.298]
* cers3b (107559674): ceramide synthase 2-like [K24622; EC 2.3.1.297, 2.3.1.298]
* 107562918: ceramide synthase 2-like isoform X1 [K24622; EC 2.3.1.297, 2.3.1.298]
* 107556484: kazrin-A-like [K28344]
* 107591771: kazrin-A [K28344]
* 107597004: kazrin-like [K28344]

The pathway described above: Cornified envelope formation - Sinocyclocheilus grahami (golden-line barbel)
KEGG pathway sgh04382
Class: Organismal Systems > Development and regeneration
